# Protein biosynthesis > ribosome biogenesis > large ribosomal subunit (LSU) > LSU proteome > component RPL22

Organism: Oryza sativa ssp. indica
Source: MapMan bin assignment (PLAZA 5.0)

Genes assigned to this bin (2):
- OsR498G0305923800.01
- OsR498G0714941900.01

Identifier: 17.1.2.1.22
Parent bin: Protein biosynthesis > ribosome biogenesis > large ribosomal subunit (LSU) > LSU proteome
